Glycosphingolipid biosynthesis-ganglio series in Vulpes vulpes
Subsystem of 9627 (GEMsforTrophicLevels), a genome-scale metabolic model of Vulpes vulpes. It holds 37 reactions and 25 genes.

- LacCer pool + UDP-N-acetyl-D-galactosamine → GA2 + H+ + UDP in the cytosol. (N-Acetylneuraminyl)-Galactosylglucosylceramide N-Acetylgalactosaminyltransferase (EC 2.4.1.92), encoded by B4GALNT1.
- GA2 + UDP-galactose → GA1 + H+ + UDP in the cytosol. Ganglioside Galactosyltransferase (EC 2.4.1.62), encoded by B3GALT4.
- CMP-N-acetylneuraminate + GA1 → CMP + GM1b + H+ in the cytosol. Beta-Galactoside Alpha-2, 3-Sialyltransferase (EC 2.4.99.4), encoded by ST3GAL2 or ST3GAL1 or ST3GAL4.
- CMP-N-acetylneuraminate + GM1b → CMP + GD1c + H+ in the cytosol. HMR 0822 (EC 2.4.99.-), encoded by ST8SIA5.
- CMP-N-acetylneuraminate + GM1b → CMP + GD1a + H+ in the cytosol. HMR 0823 (EC 2.4.99.-, 2.4.99.7), encoded by ST6GALNAC6 or ST6GALNAC4 or ST6GALNAC3 or ST6GALNAC5.
- GD1a + H2O → GM1 + N-acetylneuraminate in the cytosol. HMR_0838 (EC 3.2.1.18), encoded by NEU1 or ENSVVUG00000022750 or NEU3 or NEU2.
- GM1 + H2O → galactose + GM2 in the cytosol. Beta-Galactosidase (EC 3.2.1.23), encoded by LCT and GLB1 and TMPPE and GLB1L.
- GM2 + H2O → GM3 + N-acetylgalactosamine in the cytosol. Beta-N-Acetylhexosaminidase (EC 3.2.1.52), encoded by HEXD or HEXB or HEXA.
- GM3 + H2O → LacCer pool + N-acetylneuraminate in the cytosol. Exo-Alpha-Sialidase (EC 3.2.1.18), encoded by NEU1 or ENSVVUG00000022750 or NEU3 or NEU2.
- CMP-N-acetylneuraminate + LacCer pool → CMP + GM3 + H+ in the cytosol. Lactosylceramide Alpha-2, 3-Sialyltransferase (EC 2.4.99.9), encoded by ST3GAL5.
- GM3 + UDP-N-acetyl-D-galactosamine → GM2 + H+ + UDP in the cytosol. (N-Acetylneuraminyl)-Galactosylglucosylceramide N-Acetylgalactosaminyltransferase (EC 2.4.1.92), encoded by B4GALNT1.
- GM2 + UDP-galactose → GM1 + H+ + UDP in the cytosol. Ganglioside Galactosyltransferase (EC 2.4.1.62), encoded by B3GALT4.
- CMP-N-acetylneuraminate + GM1 → CMP + GD1a + H+ in the cytosol. Beta-Galactoside Alpha-2, 3-Sialyltransferase (EC 2.4.99.4), encoded by ST3GAL2 or ST3GAL1 or ST3GAL4.
- CMP-N-acetylneuraminate + GD1a → CMP + GT1a + H+ in the cytosol. HMR 0839 (EC 2.4.99.-), encoded by ST8SIA5.
- CMP-N-acetylneuraminate + GT1a → CMP + GQ1b + H+ in the cytosol. Alpha-N-Acetylneuraminate Alpha-2, 8-Sialyltransferase (EC 2.4.99.8), encoded by ST8SIA1.
- GQ1b + H2O → GT1b + N-acetylneuraminate in the cytosol. Exo-Alpha-Sialidase (EC 3.2.1.18), encoded by NEU1 or ENSVVUG00000022750 or NEU3 or NEU2.
- GT1b + H2O → GD1b + N-acetylneuraminate in the cytosol. HMR_0845 (EC 3.2.1.18), encoded by NEU1 or ENSVVUG00000022750 or NEU3 or NEU2.
- CMP-N-acetylneuraminate + GD1b → CMP + GT1b + H+ in the cytosol. Beta-Galactoside Alpha-2, 3-Sialyltransferase (EC 2.4.99.4), encoded by ST3GAL2 or ST3GAL1 or ST3GAL4.
- CMP-N-acetylneuraminate + GT1b → CMP + GQ1b + H+ in the cytosol. HMR 0846 (EC 2.4.99.-), encoded by ST8SIA5.
- CMP-N-acetylneuraminate + GT1b → CMP + GQ1balpha + H+ in the cytosol. HMR 0848 (EC 2.4.99.-), encoded by ST6GALNAC6.
- CMP-N-acetylneuraminate + GD1a → CMP + GT1aalpha + H+ in the cytosol. HMR_0840 (EC 2.4.99.-), encoded by ST6GALNAC6.
- CMP-N-acetylneuraminate + GD1a → CMP + GT1b + H+ in the cytosol. Alpha-N-Acetylneuraminate Alpha-2, 8-Sialyltransferase (EC 2.4.99.8), encoded by ST8SIA1.
- CMP-N-acetylneuraminate + GM1 → CMP + GD1b + H+ in the cytosol. Alpha-N-Acetylneuraminate Alpha-2, 8-Sialyltransferase (EC 2.4.99.8), encoded by ST8SIA1.
- GM2 + H2O → GA2 + N-acetylneuraminate in the cytosol. HMR_0850 (EC 3.2.1.18), encoded by NEU1 or ENSVVUG00000022750 or NEU3 or NEU2.
- GA2 + H2O → LacCer pool + N-acetylgalactosamine in the cytosol. Beta-N-Acetylhexosaminidase (EC 3.2.1.52), encoded by HEXD or HEXB or HEXA.
- LacCer pool + PAPS ⇌ lactosylceramide sulfate + PAP in the cytosol. HMR_0928 (EC 2.8.2.11), encoded by GAL3ST1. PMID 1330860.
- CMP-N-acetylneuraminate + GA2 → CMP + GM2 + H+ in the cytosol. Lactosylceramide Alpha-2, 3-Sialyltransferase (EC 2.4.99.9), encoded by ST3GAL5 or ST6GALNAC2.
- CMP-N-acetylneuraminate + GM2 → CMP + GD2 + H+ in the cytosol. Alpha-N-Acetylneuraminate Alpha-2, 8-Sialyltransferase (EC 2.4.99.8), encoded by ST8SIA1.
- GD2 + UDP-galactose → GD1b + H+ + UDP in the cytosol. Ganglioside Galactosyltransferase (EC 2.4.1.62), encoded by B3GALT4.
- CMP-N-acetylneuraminate + GM3 → CMP + GD3 + H+ in the cytosol. Alpha-N-Acetylneuraminate Alpha-2, 8-Sialyltransferase (EC 2.4.99.8), encoded by ST8SIA1.
- GD3 + UDP-N-acetyl-D-galactosamine → GD2 + H+ + UDP in the cytosol. (N-Acetylneuraminyl)-Galactosylglucosylceramide N-Acetylgalactosaminyltransferase (EC 2.4.1.92), encoded by B4GALNT1.
- CMP-N-acetylneuraminate + GD3 → CMP + GT3 + H+ in the cytosol. Alpha-N-Acetylneuraminate Alpha-2, 8-Sialyltransferase (EC 2.4.99.8, 2.4.99.-), encoded by ST8SIA1 or ST8SIA5.
- GT3 + UDP-N-acetyl-D-galactosamine → GT2 + H+ + UDP in the cytosol. HMR_0856 (EC 2.4.1.92), encoded by B4GALNT1.
- GT2 + UDP-galactose → GT1c + H+ + UDP in the cytosol. HMR_0857 (EC 2.4.1.62), encoded by B3GALT4.
- CMP-N-acetylneuraminate + GT1c → CMP + GQ1c + H+ in the cytosol. HMR_0858, encoded by ST6GALNAC2.
- GA1 + H2O → GA2 + galactose in the cytosol. Beta-Galactosidase (EC 3.2.1.23), encoded by LCT and GLB1 and TMPPE and GLB1L.
- CMP-N-acetylneuraminate + GA1 → CMP + GM1 + H+ in the cytosol. Lactosylceramide Alpha-2, 3-Sialyltransferase (EC 2.4.99.9), encoded by ST3GAL5.

Genes: B4GALNT1, B3GALT4, ST3GAL2, ST3GAL1, ST3GAL4, LCT, GLB1, TMPPE, GLB1L, ST3GAL5, HEXD, HEXB, HEXA, ST8SIA5, ST6GALNAC6, ST6GALNAC4, ST6GALNAC3, ST6GALNAC5, NEU1, ENSVVUG00000022750, NEU3, NEU2, ST8SIA1, ST6GALNAC2, GAL3ST1